Organism: Dioscorea dumetorum
Source: MapMan bin assignment (PLAZA 5.0)

Genes assigned to this bin (4):
DDU049G0097 DDU379G0005 DDU482G0054 DDU482G0119

MapMan bin: RNA processing > RNA 3'-end processing > snRNA maturation > DSP snRNA processing complex > component DSP1
Identifier: 16.3.2.1.1
Parent bin: RNA processing > RNA 3'-end processing > snRNA maturation > DSP snRNA processing complex
